Bifidobacterium aquikefiricola WK041_4_12

Carbohydrate-active enzymes of this genome, by CAZy family (locus or protein name [GenBank protein]).
Taxonomy ID: 3059038
Lineage: cellular organisms; Bacteria; Bacillati; Actinomycetota; Actinomycetes; Bifidobacteriales; Bifidobacteriaceae; Bifidobacterium
Glycoside Hydrolases (GH) in 23 proteins; GlycosylTransferases (GT) in 30 proteins; Carbohydrate Esterases (CE) in 2 proteins; Carbohydrate-Binding Modules (CBM) in 4 proteins

GH1
  QN215_00820 [XDS44718.1]
GH3
  QN215_07275 (BglX) [XDS44068.1]
  QN215_00825 [XDS44719.1]
  QN215_05050 [XDS45463.1]
GH8
  QN215_02030 [XDS44932.1]
GH13
  QN215_03360 [XDS45169.1]
  QN215_09970 [XDS44563.1]
  QN215_00090 [XDS44586.1]
  QN215_08445 [XDS44284.1]
  QN215_09960 [XDS44561.1]
  QN215_00055 [XDS44579.1]
GH20
  QN215_03650 [XDS45219.1]
  QN215_00835 [XDS44721.1]
GH23
  QN215_09230 [XDS44424.1]
GH36
  QN215_00115 [XDS44589.1]
  QN215_09845 [XDS44539.1]
GH77
  QN215_07470 (MalQ) [XDS44104.1]
GH94
  QN215_07280 [XDS44069.1]
GH170
  QN215_07225 [XDS44059.1]
GH176
  QN215_00065 [XDS44581.1]
GHnc
  QN215_09725 [XDS44517.1]
GT2
  QN215_08910 [XDS44366.1]
  QN215_02025 [XDS44931.1]
  QN215_03390 [XDS45174.1]
  QN215_07155 [XDS44045.1]
  QN215_06435 [XDS43916.1]
  QN215_03400 [XDS45176.1]
  QN215_06995 [XDS44016.1]
  QN215_08895 [XDS44364.1]
  QN215_01080 [XDS44762.1]
  QN215_06990 [XDS44015.1]
  QN215_07425 [XDS45580.1]
  QN215_08935 [XDS44371.1]
  QN215_08890 [XDS44363.1]
GT4
  QN215_05045 [XDS45462.1]
  QN215_04495 [XDS45366.1]
  QN215_04195 (GlgA) [XDS45315.1]
  QN215_07170 [XDS44048.1]
  QN215_07185 [XDS44051.1]
GT14
  QN215_07160 [XDS44046.1]
GT20
  QN215_00060 (OtsB) [XDS44580.1]
GT28
  QN215_04140 [XDS45304.1]
GT35
  QN215_01185 [XDS44778.1]
GT39
  QN215_09175 [XDS45598.1]
GT51
  QN215_07440 [XDS44099.1]
  QN215_02280 [XDS44977.1]
GT111
  QN215_07145 [XDS44043.1]
GT119
  QN215_01215 [XDS44784.1]
  QN215_04135 [XDS45303.1]
GTnc
  QN215_07150 [XDS44044.1]
  QN215_05160 [XDS43705.1]
CE4
  QN215_08425 [XDS44280.1]
CE9
  QN215_03665 (NagA) [XDS45512.1]
CBM13+CBM13
  QN215_08925 [XDS44369.1]
CBM48+GH13
  QN215_05280 (GlgX) [XDS45538.1]
  QN215_05205 (GlgB) [XDS45537.1]
CBM50
  QN215_04075 [XDS45293.1]